indole-3-acetate activation I

Organism: Zostera marina
Source: ZmarinaCyc enzyme list, placed on PMN pathways by enzyme name (computationally predicted pathway/genome database)

Identifier: PWY-1822
Synonyms: IAA biosynthesis from amide-conjugates; IAA biosynthesis from conjugates; IAA deconjugation; indole-3-acetic acid biosynthesis from conjugates; indole-3-acetic acid biosynthesis from amide-conjugates; IAA activation I
Pathway class: Metabolite Activation
Evidence in the reference record: experimental
References: PMID 7792599, 10072397

Summary (from the reference record of this pathway):
In addition to de novo synthesis, IAA could be released from its conjugates. In Arabidopsis, the naturally occurring IAA amide conjugates, IAA-leu and IAA-ala have been reported hydrolyzed to release free IAA.

Reaction steps:
1. indole-3-acetyl-L-leucine + H2O => (indol-3-yl)acetate + L-leucine (EC 3.5.1; RXN-2982)
   enzyme: indole-3-acetyl-L-leucine hydrolase, encoded by Zosma03g18060, Zosma04g23560
2. indole-3-acetyl-L-alanine + H2O => (indol-3-yl)acetate + L-alanine (EC 3.5.1; RXN-2981)
   no enzyme is linked to this step in the database

Genes (2): Zosma03g18060, Zosma04g23560
